Organism: Brassica oleracea
Source: MapMan bin assignment (PLAZA 5.0)

Group-II (41):
BolC8t50613H BolC5t34649H BolC7t42606H BolC7t42819H BolC5t29629H BolC1t03267H BolC3t20280H BolC7t41101H BolC9t53776H BolC5t30924H BolC2t12456H BolC3t20268H BolC7t46600H BolC5t31540H BolC8t50602H BolC3t19646H BolC1t00242H BolC7t42126H BolC1t05553H BolC3t19503H BolC4t25318H BolC1t03650H BolC6t39345H BolC6t39571H BolC8t51576H
BolC5t31370H BolC2t08452H BolC7t42953H BolC3t19313H BolC4t26820H BolC3t16549H BolC2t12290H BolC6t40083H BolC7t42309H BolC8t49664H BolC4t27330H BolC4t27831H BolC3t19713H BolC4t26267H BolC9t54000H BolC3t19837H

Group-III (22):
BolC1t02991H, BolC1t04443H, BolC1t05286H, BolC2t08312H, BolC3t14722H, BolC3t16298H, BolC3t16794H, BolC3t17263H, BolC3t18413H, BolC4t22866H, BolC4t22867H, BolC4t25639H, BolC4t26534H, BolC4t27975H, BolC5t33296H, BolC5t33414H, BolC5t34274H, BolC5t35060H, BolC7t45214H, BolC8t47187H, BolC8t50389H, BolC9t53972H

Bifunctional co-chaperone (2):
BolC5t34648H, BolC3t16550H

MapMan bin: Protein homeostasis > ubiquitin-proteasome system > ubiquitin-fold protein conjugation > ubiquitin conjugation (ubiquitylation) > ubiquitin-ligase E3 activities > U-Box E3 ligase activities
Identifier: 19.2.2.1.4.2
Parent bin: Protein homeostasis > ubiquitin-proteasome system > ubiquitin-fold protein conjugation > ubiquitin conjugation (ubiquitylation) > ubiquitin-ligase E3 activities
Child terms with annotated genes: Protein homeostasis > ubiquitin-proteasome system > ubiquitin-fold protein conjugation > ubiquitin conjugation (ubiquitylation) > ubiquitin-ligase E3 activities > U-Box E3 ligase activities > group-II ligase (41); Protein homeostasis > ubiquitin-proteasome system > ubiquitin-fold protein conjugation > ubiquitin conjugation (ubiquitylation) > ubiquitin-ligase E3 activities > U-Box E3 ligase activities > group-III ligase (22); Protein homeostasis > ubiquitin-proteasome system > ubiquitin-fold protein conjugation > ubiquitin conjugation (ubiquitylation) > ubiquitin-ligase E3 activities > U-Box E3 ligase activities > bifunctional co-chaperone and E3 ubiquitin ligase (CHIP) (2)
